Organism: Baryphthengus martii. Proteins placed by automatic annotation (unreviewed entries).

Sub-pathway: L-arginine from L-ornithine and carbamoyl phosphate
Step 2 of 3: argininosuccinate synthase (EC 6.3.4.5). Genes: Ass1 (BARMAR_R12898, A0A7K9E8D9)
  L-citrulline + L-aspartate + ATP = 2-(N(omega)-L-arginino)succinate + AMP + diphosphate + H(+) [RHEA:10932]

Pathway: L-arginine biosynthesis (amino-acid biosynthesis) in Baryphthengus martii.
